# Ckmt2
Organism: Rattus norvegicus (translated from human by orthology)
Identifier: A0A8I6A864

Regulation collected from pathway and interaction resources:
1. Binding partners, no direction known: A6K3M1 [HPRD, SPIKE; PMID 16169070]; Ckmt2 [HINT, HPRD; PMID 10748055]; Lrif1 [HPRD, SPIKE; PMID 16169070]; Unc119 [HPRD, SPIKE; PMID 16169070]